Organism: Eragrostis curvula
Source: MapMan bin assignment (PLAZA 5.0)

Genes assigned to this bin (5):
EJB05_03427, EJB05_13252, EJB05_02320, EJB05_29421, EJB05_56610

MapMan bin: RNA processing > RNA surveillance > mRNA deadenylation-dependent decay > mRNA decapping complex > regulatory component DCP1
Identifier: 16.4.2.2.1
Parent bin: RNA processing > RNA surveillance > mRNA deadenylation-dependent decay > mRNA decapping complex
